One subsystem of EMBL GEMs Pseudoxanthomonas dokdonensis DSM 21858, a genome-scale metabolic model of Pseudoxanthomonas dokdonensis DSM 21858: 18 reactions and 21 genes.
The model file names no subsystems; reactions are grouped by the subsystem or pathway that their identifiers have in BiGG, VMH, KEGG or MetaCyc, so a group may be only a fragment of its pathway.

- D-Glycerate 2-phosphate <-> H2O + Phosphoenolpyruvate in the cytosol. Enolase (EC 4.2.1.11), encoded by WP_057660573.1.
- ADP + H+ + Phosphoenolpyruvate -> ATP + Pyruvate in the cytosol. Pyruvate kinase (EC 2.7.1.40), encoded by WP_057658007.1 or WP_083487424.1.
- L-Lactate + Nicotinamide adenine dinucleotide <-> H+ + Nicotinamide adenine dinucleotide - reduced + Pyruvate in the cytosol. L-lactate dehydrogenase (EC 1.1.1.27), no gene assigned.
- Coenzyme A + Nicotinamide adenine dinucleotide + Pyruvate -> Acetyl-CoA + CO2 + Nicotinamide adenine dinucleotide - reduced in the cytosol. Pyruvate dehydrogenase (EC 2.3.1.12), encoded by WP_057657098.1 and WP_057657757.1 and WP_083487374.1.
- ATP + H2O + Pyruvate -> AMP + 2 H+ + Phosphoenolpyruvate + Phosphate in the cytosol. Phosphoenolpyruvate synthase (EC 2.7.9.2), encoded by WP_057657478.1.
- ATP + D-Glucose -> ADP + D-Glucose 6-phosphate + H+ in the cytosol. Hexokinase (D-glucose:ATP) (EC 2.7.1.2), encoded by WP_057658622.1.
- D-Glucose 6-phosphate <-> D-Fructose 6-phosphate in the cytosol. Glucose-6-phosphate isomerase (EC 5.3.1.9), encoded by WP_057658873.1.
- ATP + D-Fructose 6-phosphate -> ADP + D-Fructose 1,6-bisphosphate + H+ in the cytosol. Phosphofructokinase (EC 2.7.1.11), encoded by WP_057657929.1.
- D-Fructose 1,6-bisphosphate + H2O -> D-Fructose 6-phosphate + Phosphate in the cytosol. Fructose-bisphosphatase (EC 3.1.3.11), encoded by WP_057656705.1.
- D-Glycerate 2-phosphate <-> 3-Phospho-D-glycerate in the cytosol. Phosphoglycerate mutase (EC 5.4.2.12), encoded by WP_057656586.1 or WP_057656668.1 or WP_057657515.1 or WP_057659966.1 or WP_057660175.1.
- 3-Phospho-D-glycerate + ATP <-> 3-Phospho-D-glyceroyl phosphate + ADP in the cytosol. Phosphoglycerate kinase (EC 2.7.2.3), encoded by WP_057658005.1.
- Glyceraldehyde 3-phosphate + Nicotinamide adenine dinucleotide + Phosphate <-> 3-Phospho-D-glyceroyl phosphate + H+ + Nicotinamide adenine dinucleotide - reduced in the cytosol. Glyceraldehyde-3-phosphate dehydrogenase (EC 1.2.1.59), encoded by WP_057658004.1.
- Dihydroxyacetone phosphate <-> Glyceraldehyde 3-phosphate in the cytosol. Triose-phosphate isomerase (EC 5.3.1.1), encoded by WP_057658797.1.
- Glycogen -> Branching glycogen in the cytosol. 1,4-alpha-glucan branching enzyme (glycogen -> bglycogen) (EC 2.4.1.18), no gene assigned.
- Branching glycogen -> Glycogen in the cytosol. Glycogen debranching enzyme (bglycogen -> glycogen) (EC 2.4.1.18), encoded by WP_057657082.1.
- Glycogen + Phosphate -> D-Glucose 1-phosphate in the cytosol. Glycogen phosphorylase, no gene assigned.
- ATP + D-Glucose 1-phosphate + H+ -> ADPglucose + Diphosphate in the cytosol. Glucose-1-phosphate adenylyltransferase (EC 2.7.7.27), encoded by WP_057657454.1.
- ADPglucose -> ADP + Glycogen + H+ in the cytosol. Glycogen synthase (ADPGlc) (EC 2.4.1.21), no gene assigned.

Subsystem: Glycolysis / Gluconeogenesis